One subsystem of KBase model GCF_000020565.1, a genome-scale metabolic model of Candidatus Amoebophilus asiaticus 5a2: 5 reactions and 2 genes.
The model file names no subsystems; reactions are grouped by the subsystem or pathway that their identifiers have in BiGG, VMH, KEGG or MetaCyc, so a group may be only a fragment of its pathway.

- H2O + Bactoprenyl diphosphate -> Phosphate + 2 H+ + Undecaprenylphosphate in the cytosol. Undecaprenyl-diphosphate phosphohydrolase (EC 3.6.1.27), no gene assigned.
- Undecaprenylphosphate + UDPMurAc(oyl-L-Ala-D-gamma-Glu-L-Lys-D-Ala-D-Ala) <-> UMP + MurAc(oyl-L-Ala-D-gamma-Glu-L-Lys-D-Ala-D-Ala)-diphospho- undecaprenol in the cytosol. UDPMurAc(oyl-L-Ala-D-gamma-Glu-L-Lys-D-Ala-D-Ala):undecaprenyl-phosphate phospho-N-acetylmuramoyl-pentapeptide-transferase (EC 2.7.8.13), encoded by AASI_RS01265.
- Undecaprenylphosphate + UDP-N-acetylmuramoyl-L-alanyl-D-glutamyl-6-carboxy-L-lysyl-D-alanyl- D-alanine <-> UMP + Undecaprenyl-diphospho-N-acetylmuramoyl-L-alanyl-D-glutamyl-meso-2-6-diaminopimeloyl-D-alanyl-D-alanine in the cytosol. UDP-N-acetylmuramoyl-L-alanyl-gamma-D-glutamyl-meso-2,6-diaminopimeloyl-D-alanyl-D-alanine:undecaprenyl-phosphate phospho-N-acetylmuramoyl-pentapeptide-transferase (EC 2.7.8.13), encoded by AASI_RS01265.
- UDP-N-acetylglucosamine + Undecaprenyl-diphospho-N-acetylmuramoyl-L-alanyl-D-glutamyl-meso-2-6-diaminopimeloyl-D-alanyl-D-alanine <-> UDP + Undecaprenyl-diphospho-N-acetylmuramoyl--N-acetylglucosamine-L-ala-D-glu-meso-2-6-diaminopimeloyl-D-ala-D-ala in the cytosol. UDP-N-acetyl-D-glucosamine:undecaprenyl-diphospho-N-acetylmuramoyl-L-alanyl-gamma-D-glutamyl-meso-2,6-diaminopimeloyl-D-alanyl-D-alanine 4-beta-N-acetylglucosaminlytransferase (EC 2.4.1.227), encoded by AASI_RS05645.
- UDP-N-acetylglucosamine + MurAc(oyl-L-Ala-D-gamma-Glu-L-Lys-D-Ala-D-Ala)-diphospho- undecaprenol <-> UDP + Undecaprenyl-diphospho-N-acetylmuramoyl-(N-acetylglucosamine)-L-alanyl-gamma-D-glutamyl-L-lysyl-D-alanyl-D-alanine in the cytosol. UDP-N-acetyl-D-glucosamine:N-acetyl-alpha-D-muramyl(oyl-L-Ala-gamma-D-Glu-L-Lys-D-Ala-D-Ala)-diphosphoundecaprenol 4-beta-N-acetylglucosaminlytransferase (EC 2.4.1.227), encoded by AASI_RS05645.

Subsystem: Peptidoglycan biosynthesis